Isopentenyl diphosphate biosynthesis via mevalonate pathway in Sparassis crispa

Class: Isoprenoid biosynthesis. Proteins placed by automatic annotation (unreviewed entries).

Sub-pathway: isopentenyl diphosphate from (R)-mevalonate
Step 1 of 3: mevalonate kinase (EC 2.7.1.36). Genes: SCP_1300740 (A0A401H1J2)
  (R)-mevalonate + ATP = (R)-5-phosphomevalonate + ADP + H(+) [RHEA:17065]
Step 2 of 3: phosphomevalonate kinase (EC 2.7.4.2). Genes: SCP_0308120 (A0A401GFW7)
  (R)-5-phosphomevalonate + ATP = (R)-5-diphosphomevalonate + ADP [RHEA:16341]
Step 3 of 3: diphosphomevalonate decarboxylase (EC 4.1.1.33). Genes: SCP_0302800 (A0A401GEL3)
  (R)-5-diphosphomevalonate + ATP = isopentenyl diphosphate + ADP + CO2 + phosphate [RHEA:23732]
